XMP biosynthesis via de novo pathway in Paenibacillus polysaccharolyticus

Class: Purine metabolism. Proteins placed by automatic annotation (unreviewed entries).

Sub-pathway: XMP from IMP
Step 1 of 1: IMP dehydrogenase (EC 1.1.1.205). Genes: guaB (SAMN05720606_13050, A0A1G5LM00)
  IMP + NAD(+) + H2O = XMP + NADH + H(+) [RHEA:11708]
